A KEGG organism pathway
Organism: Pseudobutyrivibrio xylanivorans (Prokaryotes > Bacteria > Clostridia > Pseudobutyrivibrio)
Derived from the reference map by orthology, which does not show that the pathway is active here.

Genes
  FXF36_04125: DUF4981 domain-containing protein [K01190; EC 3.2.1.23]
  FXF36_13515: glycoside hydrolase family 2 protein [K01190; EC 3.2.1.23]
  FXF36_06510: glycoside hydrolase family 2 protein [K01190; EC 3.2.1.23]
  FXF36_02715: alpha-L-fucosidase [K01206; EC 3.2.1.51]

Name of this pathway: Other glycan degradation - Pseudobutyrivibrio xylanivorans
KEGG pathway pxv00511
Class: Metabolism > Glycan biosynthesis and metabolism
